A KEGG organism pathway
Organism: Clostridium tyrobutyricum (Prokaryotes > Bacteria > Clostridia > Clostridium)
The steps and any description are KEGG's general ones. This genome's genes are matched to them by orthology.

Reactions:
  (3S)-3-Hydroxyadipyl-CoA => 3-Oxoadipyl-CoA. (3S)-3-Hydroxyadipyl-CoA + NAD+ <=> 3-Oxoadipyl-CoA + NADH + H+ (R06941, EC 1.1.1.157). Catalysed by 3-hydroxybutyryl-CoA dehydrogenase: hbd (CTK_C26330).
  trans-Cinnamate => Phenylpropanoate. Phenylpropanoate + NAD+ <=> trans-Cinnamate + NADH + H+ (R02252, EC 1.3.1.31). Catalysed by 2-enoate reductase: fldZ (CTK_C14420), enr (CTK_C06040).
  Phenylpyruvate <=> L-Phenylalanine. L-Phenylalanine + 2-Oxoglutarate <=> Phenylpyruvate + L-Glutamate (R00694, EC 2.6.1.1, 2.6.1.9). Catalysed by aspartate aminotransferase: aspB (CTK_C17600), CTK_C13300; histidinol-phosphate aminotransferase: hisC (CTK_C19010); aspartate aminotransferase: CTK_C22060.
  D-Phenylalanine <=> Phenylpyruvate. D-Phenylalanine + 2-Oxoglutarate <=> Phenylpyruvate + D-Glutamate (R01582, EC 2.6.1.21). Catalysed by D-alanine transaminase: dat (CTK_C03180), CTK_C13690.

Name of this pathway: Phenylalanine metabolism - Clostridium tyrobutyricum
KEGG pathway ctyk00360
Class: Metabolism > Amino acid metabolism
